Glycerol degradation via glycerol kinase pathway in Cepphus grylle

Class: Polyol metabolism. Proteins placed by automatic annotation (unreviewed entries).

Other members. Genes: Gk_0 (CEPGRY_R02814, A0A7L3RKK2), Gk_1 (CEPGRY_R07014, A0A7L3RRT5)
